C1qtnf1
Organism: Rattus norvegicus (translated from human by orthology)
Evidence: text mining, prediction, high-throughput screens or automatic expansion of pathway diagrams; not curated as such by hand
Identifier: Q5XIG2
Protein name: Complement C1q tumor necrosis factor-related protein 1

Text-mined or predicted regulation:
- Transcription factors without a cited paper, each regulates transcription of C1qtnf1: A0A8I5ZMQ8, Egr1, Esr1, Ets1, Hnf4a, Mitf, Tfap2c [PAZAR, DoRothEA confidence D]; A6KIC0, Tgif2 [ReMap, DoRothEA confidence D]; Setdb1 [ENCODE-proximal]; Snai2 [JASPAR, ReMap, DoRothEA confidence C]; Tfap2a [RegNetwork, TRED, DoRothEA confidence D]